A KEGG organism pathway
Organism: Shewanella xiamenensis (Prokaryotes > Bacteria > other Gammaproteobacteria > Shewanella)
Projected from a reference pathway through KEGG orthologs, so not all of it need apply to this organism.

[Reactions]
  3-Hydroxy-L-kynurenine => 3-Hydroxyanthranilate. 3-Hydroxy-L-kynurenine + H2O <=> 3-Hydroxyanthranilate + L-Alanine (R02668, EC 3.7.1.3). Catalysed by kynureninase: MKD32_01715.
  3-Hydroxyanthranilate => Cinnavalininate. 2 3-Hydroxyanthranilate + 4 Oxygen <=> Cinnavalininate + 2 Superoxide + 2 Hydrogen peroxide + 2 H+ (R02670, EC 1.11.1.21, 1.11.1.6). Catalysed by catalase: katB (MKD32_04720), MKD32_13090; catalase-peroxidase: katG (MKD32_17660), katG (MKD32_01740).
  (Indol-3-yl)acetamide => Indole-3-acetate. (Indol-3-yl)acetamide + H2O <=> Indole-3-acetate + Ammonia (R03096, EC 3.5.1.4). Catalysed by amidase: MKD32_16895.
  L-Formylkynurenine => Formylanthranilate. L-Formylkynurenine + H2O <=> Formylanthranilate + L-Alanine (R03936, EC 3.7.1.3). Catalysed by kynureninase: MKD32_01715.
  L-Kynurenine => Anthranilate. L-Kynurenine + H2O <=> Anthranilate + L-Alanine (R00987, EC 3.7.1.3). Catalysed by kynureninase: MKD32_01715.
  2-Oxoadipate => Glutaryl-CoA. 2-Oxoadipate + CoA + NAD+ <=> Glutaryl-CoA + CO2 + NADH + H+ (R01933, EC 1.2.1.-). Catalysed by dihydrolipoyl dehydrogenase: lpdA (MKD32_18805); 2-oxoglutarate dehydrogenase E2 component (dihydrolipoamide succinyltransferase): odhB (MKD32_12320).
  Crotonoyl-CoA => (S)-3-Hydroxybutanoyl-CoA. (S)-3-Hydroxybutanoyl-CoA <=> Crotonoyl-CoA + H2O (R03026, EC 4.2.1.17). Catalysed by 3-hydroxyacyl-CoA dehydrogenase / enoyl-CoA hydratase / 3-hydroxybutyryl-CoA epimerase: fadJ (MKD32_07385); 3-hydroxyacyl-CoA dehydrogenase / enoyl-CoA hydratase / 3-hydroxybutyryl-CoA epimerase / enoyl-CoA isomerase: fadB (MKD32_00070).
  (S)-3-Hydroxybutanoyl-CoA => Acetoacetyl-CoA. (S)-3-Hydroxybutanoyl-CoA + NAD+ <=> Acetoacetyl-CoA + NADH + H+ (R01975, EC 1.1.1.35). Catalysed by 3-hydroxyacyl-CoA dehydrogenase / enoyl-CoA hydratase / 3-hydroxybutyryl-CoA epimerase: fadJ; 3-hydroxyacyl-CoA dehydrogenase / enoyl-CoA hydratase / 3-hydroxybutyryl-CoA epimerase / enoyl-CoA isomerase: fadB.
  Acetoacetyl-CoA => Acetyl-CoA. 2 Acetyl-CoA <=> CoA + Acetoacetyl-CoA (R00238, EC 2.3.1.9). Catalysed by acetyl-CoA C-acetyltransferase: MKD32_13500.

The pathway described above: Tryptophan metabolism - Shewanella xiamenensis
KEGG pathway sxm00380
Class: Metabolism > Amino acid metabolism
